Organism: Elaeis guineensis
Source: MapMan bin assignment (PLAZA 5.0)

Regulator protein (3):
p5.00_sc00040_p0007, p5.00_sc00094_p0008, p5.00_sc00189_p0013

Regulator protein (2):
p5.00_sc00011_p0079, p5.00_sc00123_p0067

Regulator protein (3):
p5.00_sc00571_p0003, p5.00_sc00571_p0004, p5.00_sc00045_p0107

MapMan bin: Cytoskeleton organisation > microfilament network > actin organisation
Identifier: 20.2.3
Parent bin: Cytoskeleton organisation > microfilament network
Child terms with annotated genes: Cytoskeleton organisation > microfilament network > actin organisation > regulator protein (SCAB) (3); Cytoskeleton organisation > microfilament network > actin organisation > regulator protein (CAP1) (2); Cytoskeleton organisation > microfilament network > actin organisation > regulator protein (WALLIN) (3)
